# Ribosome biogenesis in eukaryotes - Telopea speciosissima (New South Wales waratah)
KEGG pathway tss03008
Organism: Telopea speciosissima (New South Wales waratah) (Eukaryotes > Plants > Eudicots > Protea family)
Genes are placed on KEGG's reference pathway by orthology. The organism may not use every step.
Class: Genetic Information Processing > Translation

Ribosomes are the cellular factories responsible for making proteins. In eukaryotes, ribosome biogenesis involves the production and correct assembly of four rRNAs and about 80 ribosomal proteins. It requires hundreds of factors not present in the mature particle. In the absence of these proteins, ribosome biogenesis is stalled and cell growth is terminated even under optimal growth conditions. The primary pre-rRNA transcript is assembled into the 90S pre-ribosome, which contains both 40S and 60S assembly factors. Within this complex, the pre-rRNA is cleaved. pre-60S ribosomes are subjected to several sequential processing steps in the nucleoplasm involving numerous assembly intermediates before it is exported to the cytoplasm and matured into the 60S ribosomal subunit. The pre-40S ribosome is matured to the small ribosomal subunit in the cytoplasm by cleavage.

Genes:
122638254: casein kinase II subunit beta-3-like isoform X1 [K03115]
122664582: casein kinase II subunit beta-1-like isoform X1 [K03115]
122672679: casein kinase II subunit beta-1-like [K03115]
122659653: casein kinase II subunit alpha-2 [K03097; EC 2.7.11.1]
122659902: casein kinase II subunit alpha-2-like [K03097; EC 2.7.11.1]
122661675: casein kinase II subunit alpha-2-like isoform X1 [K03097; EC 2.7.11.1]
122662506: casein kinase II subunit alpha-2-like [K03097; EC 2.7.11.1]
122659751: nucleolar protein 6 isoform X1 [K14544]
122640093: ribosomal RNA-processing protein 7 homolog [K14545]
122651943: WD repeat-containing protein 43-like isoform X1 [K14546]
122658802: WD repeat-containing protein 43 [K14546]
122670508: WD repeat-containing protein 43-like [K14546]
122653001: WD repeat-containing protein PCN-like [K14548]
122670819: protein SLOW WALKER 1 [K14549]
122652862: uncharacterized protein At3g06530 [K14550]
122649511: WD repeat-containing protein 75 [K14552]
122672357: U3 small nucleolar RNA-associated protein 18 homolog [K14553]
122644960: WD repeat-containing protein 36 [K14554]
122664871: transducin beta-like protein 3 [K14555]
122651542: WD repeat-containing protein 3 [K14556]
122643004: U3 small nucleolar RNA-associated protein 6 homolog [K14557]
122668907: periodic tryptophan protein 2 [K14558]
122672761: U3 small nucleolar ribonucleoprotein protein MPP10 [K14559]
122639409: U3 small nucleolar ribonucleoprotein protein IMP3-like [K14560]
122641857: U3 small nucleolar ribonucleoprotein protein IMP3-like [K14560]
122672808: U3 small nucleolar ribonucleoprotein protein IMP4 [K14561]
122646447: rRNA 2'-O-methyltransferase fibrillarin 2-like isoform X1 [K14563; EC 2.1.1.-]
122663870: rRNA 2'-O-methyltransferase fibrillarin 2-like [K14563; EC 2.1.1.-]
122654358: nucleolar protein 56-like [K14564]
122670813: nucleolar protein 56-like [K14564]
122640686: probable nucleolar protein 5-2 [K14565]
122651630: probable nucleolar protein 5-2 [K14565]
122649565: NHP2-like protein 1 [K12845]
122650049: NHP2-like protein 1 [K12845]
122650868: NHP2-like protein 1 [K12845]
122652162: NHP2-like protein 1 [K12845]
122648551: H/ACA ribonucleoprotein complex subunit 4-like [K11131; EC 5.4.99.-]
122650209: H/ACA ribonucleoprotein complex subunit 4-like [K11131; EC 5.4.99.-]
122650305: H/ACA ribonucleoprotein complex subunit 2-like protein [K11129]
122664692: H/ACA ribonucleoprotein complex subunit 2-like protein [K11129]
122641580: putative H/ACA ribonucleoprotein complex subunit 1-like protein 1 isoform X1 [K11128]
122639940: H/ACA ribonucleoprotein complex subunit 3-like protein [K11130]
122643331: H/ACA ribonucleoprotein complex subunit 3-like protein [K11130]
122645194: rRNA-processing protein FCF1 homolog [K14566]
122658634: uncharacterized protein C57A7.06 [K14567]
122664558: ribosomal RNA small subunit methyltransferase NEP1 isoform X1 [K14568; EC 2.1.1.260]
122650278: ribosome biogenesis protein BMS1 homolog [K14569]
122671422: ribosome biogenesis protein BMS1 homolog isoform X1 [K14569]
122641099: RNA cytidine acetyltransferase 1 [K14521; EC 2.3.1.-]
122672822: probable RNA 3'-terminal phosphate cyclase-like protein [K11108]
122649897: ribonucleases P/MRP protein subunit POP1 isoform X1 [K01164; EC 3.1.26.5]
122649452: ribonuclease P protein subunit p29 [K03538; EC 3.1.26.5]
122651952: probable ribonuclease P/MRP protein subunit POP5 [K03537; EC 3.1.26.5]
122671221: protein GAMETOPHYTE DEFECTIVE 1 [K03539; EC 3.1.26.5]
122644177: small RNA degrading nuclease 1-like [K14570; EC 3.1.-.-]
122648025: small RNA degrading nuclease 1-like isoform X1 [K14570; EC 3.1.-.-]
122649124: small RNA degrading nuclease 5-like isoform X1 [K14570; EC 3.1.-.-]
122652850: small RNA degrading nuclease 1-like [K14570; EC 3.1.-.-]
122667547: small RNA degrading nuclease 5-like isoform X1 [K14570; EC 3.1.-.-]
122645631: oligoribonuclease-like isoform X1 [K13288; EC 3.1.-.-]
122657102: oligoribonuclease-like [K13288; EC 3.1.-.-]
122660349: 5'-3' exoribonuclease 3 isoform X1 [K12619; EC 3.1.13.-]
122651327: nucleolar GTP-binding protein 1-like [K06943]
122664714: nucleolar GTP-binding protein 1 [K06943]
122640829: nuclear/nucleolar GTPase 2 [K14537]
122656027: guanine nucleotide-binding protein-like NSN1 isoform X1 [K14538]
122667841: LOW QUALITY PROTEIN: cell division control protein 48 homolog C-like [K14571]
122655003: LOW QUALITY PROTEIN: midasin-like [K14572]
122656978: midasin [K14572]
122658440: RNA-binding protein 28 isoform X1 [K14573]
122658365: RNA-binding NOB1-like protein [K11883]
122645942: GTP-binding nuclear protein Ran-3 isoform X1 [K07936]
122649508: GTP-binding nuclear protein Ran-3-like [K07936]
122653937: GTP-binding nuclear protein Ran-3-like [K07936]
122656588: GTP-binding nuclear protein Ran-3-like [K07936]
122670357: GTP-binding nuclear protein Ran-3-like [K07936]
122645847: protein EXPORTIN 1A [K14290]
122664318: protein EXPORTIN 1A-like isoform X1 [K14290]
122646677: 60S ribosomal export protein NMD3-like [K07562]
122660181: 60S ribosomal export protein NMD3-like [K07562]
122650257: eukaryotic translation initiation factor 6-2-like [K03264]
122661520: eukaryotic translation initiation factor 6-2 isoform X1 [K03264]
122669391: ribosome maturation protein SBDS [K14574]
122658751: elongation factor-like GTPase 1 [K14536; EC 3.6.5.-]
122640096: GTPase LSG1-1-like [K14539; EC 3.6.1.-]
122653044: adenylate kinase isoenzyme 6 homolog [K18532; EC 2.7.4.3]
122653946: serine/threonine-protein kinase RIO1-like [K07178; EC 2.7.11.1]
122671207: serine/threonine-protein kinase RIO1-like [K07178; EC 2.7.11.1]
122642444: serine/threonine-protein kinase rio2-like isoform X1 [K07179; EC 2.7.11.1]
122656661: serine/threonine-protein kinase rio2-like isoform X1 [K07179; EC 2.7.11.1]
122641187: 18S ribosomal RNA [K01979]
122647353: 18S ribosomal RNA [K01979]
122647407: 18S ribosomal RNA [K01979]
122647408: 18S ribosomal RNA [K01979]
122647409: 18S ribosomal RNA [K01979]
122647410: 18S ribosomal RNA [K01979]
122647411: 18S ribosomal RNA [K01979]
122647474: 18S ribosomal RNA [K01979]
122647573: 18S ribosomal RNA [K01979]
122647770: 18S ribosomal RNA [K01979]
122648156: 18S ribosomal RNA [K01979]
122648236: 18S ribosomal RNA [K01979]
122648237: 18S ribosomal RNA [K01979]
122648238: 18S ribosomal RNA [K01979]
122666445: 18S ribosomal RNA [K01979]
122666447: 18S ribosomal RNA [K01979]
122666448: 18S ribosomal RNA [K01979]
122666449: 18S ribosomal RNA [K01979]
122641175: 5.8S ribosomal RNA [K01986]
122641186: 5.8S ribosomal RNA [K01986]
122641188: 5.8S ribosomal RNA [K01986]
122641209: 5.8S ribosomal RNA [K01986]
122641221: 5.8S ribosomal RNA [K01986]
122641233: 5.8S ribosomal RNA [K01986]
122646912: 5.8S ribosomal RNA [K01986]
122646936: 5.8S ribosomal RNA [K01986]
122646948: 5.8S ribosomal RNA [K01986]
122646960: 5.8S ribosomal RNA [K01986]
122647198: 5.8S ribosomal RNA [K01986]
122647348: 5.8S ribosomal RNA [K01986]
122647350: 5.8S ribosomal RNA [K01986]
122647402: 5.8S ribosomal RNA [K01986]
122647403: 5.8S ribosomal RNA [K01986]
122647404: 5.8S ribosomal RNA [K01986]
122647405: 5.8S ribosomal RNA [K01986]
122647412: 5.8S ribosomal RNA [K01986]
122647416: 5.8S ribosomal RNA [K01986]
122647425: 5.8S ribosomal RNA [K01986]
122647427: 5.8S ribosomal RNA [K01986]
122647566: 5.8S ribosomal RNA [K01986]
122647571: 5.8S ribosomal RNA [K01986]
122647572: 5.8S ribosomal RNA [K01986]
122647613: 5.8S ribosomal RNA [K01986]
122647723: 5.8S ribosomal RNA [K01986]
122647767: 5.8S ribosomal RNA [K01986]
122647769: 5.8S ribosomal RNA [K01986]
122647865: 5.8S ribosomal RNA [K01986]
122647931: 5.8S ribosomal RNA [K01986]
122648153: 5.8S ribosomal RNA [K01986]
122648231: 5.8S ribosomal RNA [K01986]
122648242: 5.8S ribosomal RNA [K01986]
122648243: 5.8S ribosomal RNA [K01986]
122648245: 5.8S ribosomal RNA [K01986]
122648409: 5.8S ribosomal RNA [K01986]
122649317: 5.8S ribosomal RNA [K01986]
122653349: 5.8S ribosomal RNA [K01986]
122653361: 5.8S ribosomal RNA [K01986]
122660604: 5.8S ribosomal RNA [K01986]
122660639: 5.8S ribosomal RNA [K01986]
122660651: 5.8S ribosomal RNA [K01986]
122660663: 5.8S ribosomal RNA [K01986]
122660674: 5.8S ribosomal RNA [K01986]
122666343: 5.8S ribosomal RNA [K01986]
122666354: 5.8S ribosomal RNA [K01986]
122666365: 5.8S ribosomal RNA [K01986]
122666376: 5.8S ribosomal RNA [K01986]
122666388: 5.8S ribosomal RNA [K01986]
122666399: 5.8S ribosomal RNA [K01986]
122666411: 5.8S ribosomal RNA [K01986]
122666423: 5.8S ribosomal RNA [K01986]
122666435: 5.8S ribosomal RNA [K01986]
122666446: 5.8S ribosomal RNA [K01986]
122666450: 5.8S ribosomal RNA [K01986]
122666451: 5.8S ribosomal RNA [K01986]
122666461: 5.8S ribosomal RNA [K01986]
122666472: 5.8S ribosomal RNA [K01986]
122666483: 5.8S ribosomal RNA [K01986]
122641189: 28S ribosomal RNA [K01982]
122641190: 28S ribosomal RNA [K01982]
122646924: 28S ribosomal RNA [K01982]
122646926: 28S ribosomal RNA [K01982]
122646927: 28S ribosomal RNA [K01982]
122647413: 28S ribosomal RNA [K01982]
122647414: 28S ribosomal RNA [K01982]
122647417: 28S ribosomal RNA [K01982]
122647418: 28S ribosomal RNA [K01982]
122647419: 28S ribosomal RNA [K01982]
122647420: 28S ribosomal RNA [K01982]
122647421: 28S ribosomal RNA [K01982]
122647422: 28S ribosomal RNA [K01982]
122647423: 28S ribosomal RNA [K01982]
122647424: 28S ribosomal RNA [K01982]
122647567: 28S ribosomal RNA [K01982]
122647568: 28S ribosomal RNA [K01982]
122647569: 28S ribosomal RNA [K01982]
122647614: 28S ribosomal RNA [K01982]
122647725: 28S ribosomal RNA [K01982]
122647768: 28S ribosomal RNA [K01982]
122647771: 28S ribosomal RNA [K01982]
122647866: 28S ribosomal RNA [K01982]
122647932: 28S ribosomal RNA [K01982]
122648154: 28S ribosomal RNA [K01982]
122648157: 28S ribosomal RNA [K01982]
122648232: 28S ribosomal RNA [K01982]
122648239: 28S ribosomal RNA [K01982]
122648240: 28S ribosomal RNA [K01982]
122653342: 28S ribosomal RNA [K01982]
122653343: 28S ribosomal RNA [K01982]
122660625: 28S ribosomal RNA [K01982]
122660626: 28S ribosomal RNA [K01982]
122660627: 28S ribosomal RNA [K01982]
122660628: 28S ribosomal RNA [K01982]
122663485: 28S ribosomal RNA [K01982]
122666452: 28S ribosomal RNA [K01982]
122666453: 28S ribosomal RNA [K01982]
122666454: 28S ribosomal RNA [K01982]
122666455: 28S ribosomal RNA [K01982]
122638412: 5S ribosomal RNA [K01981]
122644276: 5S ribosomal RNA [K01981]
122644283: 5S ribosomal RNA [K01981]
122644294: 5S ribosomal RNA [K01981]
122644306: 5S ribosomal RNA [K01981]
122644318: 5S ribosomal RNA [K01981]
122644330: 5S ribosomal RNA [K01981]
122644335: 5S ribosomal RNA [K01981]
122644336: 5S ribosomal RNA [K01981]
122644337: 5S ribosomal RNA [K01981]
122644343: 5S ribosomal RNA [K01981]
122644355: 5S ribosomal RNA [K01981]
122644362: 5S ribosomal RNA [K01981]
122644368: 5S ribosomal RNA [K01981]
122644379: 5S ribosomal RNA [K01981]
122644390: 5S ribosomal RNA [K01981]
122644402: 5S ribosomal RNA [K01981]
122644414: 5S ribosomal RNA [K01981]
122644425: 5S ribosomal RNA [K01981]
122644435: 5S ribosomal RNA [K01981]
122644447: 5S ribosomal RNA [K01981]
122644453: 5S ribosomal RNA [K01981]
122644454: 5S ribosomal RNA [K01981]
122644455: 5S ribosomal RNA [K01981]
122644456: 5S ribosomal RNA [K01981]
122644457: 5S ribosomal RNA [K01981]
122644458: 5S ribosomal RNA [K01981]
122644459: 5S ribosomal RNA [K01981]
122644460: 5S ribosomal RNA [K01981]
122644461: 5S ribosomal RNA [K01981]
122644464: 5S ribosomal RNA [K01981]
122644465: 5S ribosomal RNA [K01981]
122644466: 5S ribosomal RNA [K01981]
122644468: 5S ribosomal RNA [K01981]
122644469: 5S ribosomal RNA [K01981]
122644470: 5S ribosomal RNA [K01981]
122644471: 5S ribosomal RNA [K01981]
122644472: 5S ribosomal RNA [K01981]
122644473: 5S ribosomal RNA [K01981]
122644474: 5S ribosomal RNA [K01981]
122644475: 5S ribosomal RNA [K01981]
122644476: 5S ribosomal RNA [K01981]
122644477: 5S ribosomal RNA [K01981]
122644478: 5S ribosomal RNA [K01981]
122644479: 5S ribosomal RNA [K01981]
122644480: 5S ribosomal RNA [K01981]
122644481: 5S ribosomal RNA [K01981]
122644482: 5S ribosomal RNA [K01981]
122644484: 5S ribosomal RNA [K01981]
122648235: 5S ribosomal RNA [K01981]
122648241: 5S ribosomal RNA [K01981]
122670156: 5S ribosomal RNA [K01981]
122648452: small nucleolar RNA U3 [K14483]
122649286: small nucleolar RNA U3 [K14483]
122649287: small nucleolar RNA U3 [K14483]
122649288: small nucleolar RNA U3 [K14483]
122649290: small nucleolar RNA U3 [K14483]
122653337: small nucleolar RNA U3 [K14483]
122653338: small nucleolar RNA U3 [K14483]
122653340: small nucleolar RNA U3 [K14483]
122657168: small nucleolar RNA U3 [K14483]
122660622: small nucleolar RNA U3 [K14483]
122663483: small nucleolar RNA U3 [K14483]
122666444: small nucleolar RNA U3 [K14483]
